Organism: Mycobacterium szulgai. Proteins placed by automatic annotation (unreviewed entries).

Sub-pathway: phosphatidylethanolamine from CDP-diacylglycerol
Step 2 of 2: phosphatidylserine decarboxylase (EC 4.1.1.65). Genes: psd (AWC27_26030, A0A1X2EP07)
  a 1,2-diacyl-sn-glycero-3-phospho-L-serine + H(+) = a 1,2-diacyl-sn-glycero-3-phosphoethanolamine + CO2 [RHEA:20828]

Pathway: phosphatidylethanolamine biosynthesis (phospholipid metabolism) in Mycobacterium szulgai.
